Proline biosynthesis in Phaeobacter gallaeciensis DSM 26640

Genome GCF_000511385.1 (Alphaproteobacteria); 4 of 4 orthologous groups present.

- ProB, Glutamate 5-kinase (COG0263; EC 2.7.2.11): GAL_RS09015 (WP_024097278.1, 368 aa)
- ProA, Gamma-glutamyl phosphate reductase (COG0014; EC 1.2.1.41): GAL_RS09010 (WP_024097277.1, 421 aa)
- ProC, Pyrroline-5-carboxylate reductase (COG0345; EC 1.5.1.2): GAL_RS04505 (WP_024096399.1, 275 aa)
- OCDMu, Ornithine cyclodeaminase (COG2423; EC 4.3.1.12): GAL_RS00415 (WP_024095637.1, 306 aa), GAL_RS05335 (WP_040103927.1, 346 aa), GAL_RS08315 (WP_024097138.1, 348 aa)
